MapMan bin: Vesicle trafficking > Golgi-ER retrograde trafficking > vesicle tethering > DSL1 tethering complex
Species: Allium sativum
Database: MapMan bin assignment (PLAZA 5.0)
Identifier: 22.2.3.2
Parent bin: Vesicle trafficking > Golgi-ER retrograde trafficking > vesicle tethering
Child terms with annotated genes: Vesicle trafficking > Golgi-ER retrograde trafficking > vesicle tethering > DSL1 tethering complex > component MAG2 (1); Vesicle trafficking > Golgi-ER retrograde trafficking > vesicle tethering > DSL1 tethering complex > component MIP1 (1); Vesicle trafficking > Golgi-ER retrograde trafficking > vesicle tethering > DSL1 tethering complex > component MIP2 (1); Vesicle trafficking > Golgi-ER retrograde trafficking > vesicle tethering > DSL1 tethering complex > component MIP3 (1)

Vesicle trafficking > Golgi-ER retrograde trafficking > vesicle tethering > DSL1 tethering complex > component MAG2 (1):
Asa8G02444

Vesicle trafficking > Golgi-ER retrograde trafficking > vesicle tethering > DSL1 tethering complex > component MIP1 (1):
Asa4G06390

Vesicle trafficking > Golgi-ER retrograde trafficking > vesicle tethering > DSL1 tethering complex > component MIP2 (1):
- Asa4G00833

Vesicle trafficking > Golgi-ER retrograde trafficking > vesicle tethering > DSL1 tethering complex > component MIP3 (1):
- Asa6G01024
